Ubiquinone biosynthesis in Rickettsia rickettsii str. 'Sheila Smith'

Class: Cofactor biosynthesis. Proteins placed by automatic annotation (unreviewed entries).

Member: 4-hydroxybenzoate polyprenyltransferase (EC 2.5.1.39). Genes: ubiA (A1G_05825, A0A0H3AVM7)
  all-trans-octaprenyl diphosphate + 4-hydroxybenzoate = 4-hydroxy-3-(all-trans-octaprenyl)benzoate + diphosphate [RHEA:27782]
Member: 3-demethylubiquinol 3-O-methyltransferase (EC 2.1.1.64); 2-polyprenyl-6-hydroxyphenol methylase (EC 2.1.1.222). Genes: ubiG (A1G_05300, A0A0H3AXA9)
  a 3-demethylubiquinol + S-adenosyl-L-methionine = a ubiquinol + S-adenosyl-L-homocysteine + H(+) [RHEA:44380]
  a 3-(all-trans-polyprenyl)benzene-1,2-diol + S-adenosyl-L-methionine = a 2-methoxy-6-(all-trans-polyprenyl)phenol + S-adenosyl-L-homocysteine + H(+) [RHEA:31411]
Other members. Genes: A1G_04705 (A0A0H3AYM6), A1G_05725 (A0A0H3AZ19)
